One subsystem of EMBL GEMs Mycobacterium intermedium DSM 44049, a genome-scale metabolic model of Mycobacterium intermedium DSM 44049: 7 reactions and 1 gene.
The model file names no subsystems; reactions are grouped by the subsystem or pathway that their identifiers have in BiGG, VMH, KEGG or MetaCyc, so a group may be only a fragment of its pathway.

reaction | equation | compartment | EC | gene rule | PMID
FMN dependent monooxygenase  ethanesulfonate | O2 + Ethanesulfonate + Flavin mononucleotide reduced → Acetaldehyde + FMN + H+ + H2O + Sulfite | cytosol | - | WP_069421897.1 | -
FmnRD dependent monooxygenase  methanesulfonate | Methanesulfonate + O2 + Flavin mononucleotide reduced → Formaldehyde + FMN + H+ + H2O + Sulfite | cytosol | - | WP_069421897.1 | -
FMN dependent monooxygenase  butanesulfonate | O2 + Butanesulfonate + Flavin mononucleotide reduced → Butanal + FMN + H+ + H2O + Sulfite | cytosol | - | WP_069421897.1 | -
FMN dependent monooxygenase  hexanesulfonate | O2 + Flavin mononucleotide reduced + Hexanesulfonate → FMN + H+ + H2O + Sulfite + Hexanal | cytosol | - | WP_069421897.1 | -
FMN dependent monooxygenase  taurine | O2 + Taurine + Flavin mononucleotide reduced → FMN + H+ + H2O + Sulfite + Aminoacetaldehyde | cytosol | - | WP_069421897.1 | -
FMN dependent monooxygenase  sulfoacetate | O2 + Flavin mononucleotide reduced + Sulfoacetate → FMN + Glyoxylate + H+ + H2O + Sulfite | cytosol | - | WP_069421897.1 | -
FMN dependent monooxygenase  isethionate | O2 + Flavin mononucleotide reduced + Isethionate → FMN + Glycolaldehyde + H+ + H2O + Sulfite | cytosol | - | WP_069421897.1 | -

Subsystem: Phosphate and sulfur